A KEGG organism pathway
Organism: Cyphomyrmex costatus (Eukaryotes > Animals > Insects > Hymenoptera)
Projected from a reference pathway through KEGG orthologs, so not all of it need apply to this organism.
Only part of this genome's gene assignments is listed here.

Interactions and regulation (reference wiring, genes placed by orthology):
* Key: -> activation, -| inhibition, => induced expression, =| repressed expression, --- binding, -+- dissociation, ..> indirect effect, -/- lost interaction, ... state change.
* 108782441 [KEK1] -| Egfr
* Egfr -> Shc; 108775871 [DOS]
* Shc -> Sos
* Sos -> Ras85D
* Ras85D -> Raf
* Raf --- 14-3-3zeta
* Raf phosphorylates Dsor1
* Dsor1 phosphorylates rl
* rl -| cic; aop (phosphorylation)
* rl phosphorylates pnt
* pnt => 108776515 [PROX1]
* cic =| tll; 108777610 [HKB]
* aop =| 108776515 [PROX1]; 108776649 [LZ]
* 108776649 [LZ] => 108776515 [PROX1]
* 108781169 [TOR] -> Shc; 108775871 [DOS]; 108777178 [PTPN11]
* 108777178 [PTPN11] -> drk; 108775871 [DOS]
* drk -> 108775871 [DOS]; Sos
* vap -| Ras85D
* boss -| sev
* sev -> drk; 108775871 [DOS]; 108777178 [PTPN11]
* sty -| drk
* sty -> RasGAP1
* RasGAP1 -| Ras85D
* mts dephosphorylates ksr and Raf
* ksr --- 14-3-3zeta
* msk -> rl
* emb -| aop
* 108778377 [SIAH1] --- 108779698 [TBL1]
* 108778377 [SIAH1] -> eff
* eff -| ttk (ubiquitination)
* ttk =| 108776649 [LZ]
* Src42A phosphorylates Dok
* Src64B phosphorylates Dok
* Btk29A phosphorylates Dok
* 108782330 [RREB1] -| the complex of Jra + kay
* the complex of Jra + kay => 108774961 [BMP4]; chic; 108780046 [DUSP10]
* 108780046 [DUSP10] -| bsk (dephosphorylation)
* bsk phosphorylates Jra
* bsk -| aop (phosphorylation)
* aop =| 108774961 [BMP4]; chic; 108780046 [DUSP10]
* Jra --- kay
* 108775000 [RAW] -| the complex of Jra + kay
* wgn -> 108781077 [TRAF6]
* 108781077 [TRAF6] --- 108772421 [MAP3K7]
* 108772421 [MAP3K7] phosphorylates 108782872 [MAP2K7] and 108780891 [MAP2K4]
* 108780891 [MAP2K4] phosphorylates bsk
* 108782872 [MAP2K7] phosphorylates bsk
* msn phosphorylates 108772982 [MAP3K9] and 108772421 [MAP3K7]
* msn --- 108781077 [TRAF6]
* 108772982 [MAP3K9] phosphorylates 108782872 [MAP2K7]
* 108776953 [PPM1B] -| 108772982 [MAP3K9]; 108772421 [MAP3K7] (dephosphorylation)
* Cka --- bsk; 108782872 [MAP2K7]; Jra; kay
* CYLD -> 108781077 [TRAF6]
* Tab2 --- 108781077 [TRAF6]; 108772421 [MAP3K7]
* Mekk1 phosphorylates lic
* lic phosphorylates 108777591 [P38]
* 108777591 [P38] phosphorylates Atf-2 and Mef2
* 108777591 [P38] => bi (indirect effect)
* Mef2 => Sod2
* Ask1 phosphorylates lic
* 108772421 [MAP3K7] phosphorylates lic
* 108772982 [MAP3K9] phosphorylates lic
* 108774961 [BMP4] -> tkv
* tkv ..> 108777591 [P38]

Genes:
* aos (108774400): protein giant-lens (argos) [K02104]
* pnt (108777784): C-ets-1 [K02678]
* Sos (108775991): son of sevenless [K03099]
* 108781077: TNF receptor-associated factor 6 [K03175; EC 2.3.2.27]
* aop (108776435): ETS translocation variant 6/7 [K03211]
* vap (108775684): Ras GTPase-activating protein 1 [K04352]
* Egfr (108781142): epidermal growth factor receptor [K04361; EC 2.7.10.1]
* drk (108782210): growth factor receptor-bound protein 2 [K04364]
* Raf (108782331): serine/threonine-protein kinase B-raf isoform X1 [K04365; EC 2.7.11.1]
* Dsor1 (108773340): dual specificity mitogen-activated protein kinase kinase dSOR1 [K04368; EC 2.7.12.2]
* rl (108781516): mitogen-activated protein kinase 1 [K04371; EC 2.7.11.24]
* mts (108771613): serine/threonine-protein phosphatase 2A catalytic subunit [K04382; EC 3.1.3.16]
* Tab2 (108777445): TAK1-binding protein 2 [K04404]
* 108772982: mitogen-activated protein kinase kinase kinase 11-like [K04417; EC 2.7.11.25]
* Ask1 (108771747): mitogen-activated protein kinase kinase kinase 15 [K04426; EC 2.7.11.25]
* 108772421: mitogen-activated protein kinase kinase kinase 7-like [K04427; EC 2.7.11.25]
* Mekk1 (108776261): mitogen-activated protein kinase kinase kinase 4 [K04428; EC 2.7.11.25]
* 108780891: dual specificity mitogen-activated protein kinase kinase 4 isoform X1 [K04430; EC 2.7.12.2]
* 108782872: dual specificity mitogen-activated protein kinase kinase 7-like [K04431; EC 2.7.12.2]
* lic (108780913): dual specificity mitogen-activated protein kinase kinase 6 [K04432; EC 2.7.12.2]
* bsk (108782854): stress-activated protein kinase JNK [K04440; EC 2.7.11.24]
* 108777591: mitogen-activated protein kinase 14B-like isoform X1 [K04441; EC 2.7.11.24]
* Jra (108773251): transcription factor AP-1 [K04448]
* Atf-2 (108772791): cyclic AMP-dependent transcription factor ATF-2 [K04450]
* 108776953: protein phosphatase 1B [K04461; EC 3.1.3.16]
* 108778377: E3 ubiquitin-protein ligase SIAH1 [K04506; EC 2.3.2.27]
* 108779698: transducin (beta)-like 1 [K04508]
* Sod2 (108780604): superoxide dismutase, Fe-Mn family [K04564; EC 1.15.1.1]
* boss (108778586): protein bride of sevenless [K04623]
* 108774961: bone morphogenetic protein 4 [K04662]
* sev (108774767): proto-oncogene tyrosine-protein kinase ROS [K05088; EC 2.7.10.1]
* Src64B (108775447): tyrosine-protein kinase Src64B isoform X1 [K05704; EC 2.7.10.2]
* chic (108781092): profilin [K05759]
* Shc (108780591): SHC-transforming protein 1 [K06279]
* eff (108783314): ubiquitin-conjugating enzyme E2 D [K06689; EC 2.3.2.23]
* 108777178: tyrosine-protein phosphatase non-receptor type 11 [K07293; EC 3.1.3.48]
* Btk29A (108775521): tyrosine-protein kinase Btk29A isoform X1 [K07364; EC 2.7.10.2]
* Ras85D (108775688): GTPase KRas [K07827]
* tll (108783326): nuclear receptor subfamily 2 group E member 1 [K08545]
* CYLD (108776876): ubiquitin carboxyl-terminal hydrolase CYLD [K08601; EC 3.4.19.12]
* msn (108777426): serine/threonine-protein kinase mig-15 isoform X1 [K08840; EC 2.7.11.1]
* Src42A (108777951): tyrosine-protein kinase Src42A [K08892; EC 2.7.10.2]
* kay (108780672): fos-like antigen, invertebrate [K09031]
* ttk (108774068): tramtrack [K09237]
* Mef2 (108777132): MADS-box transcription enhancer factor 2A [K09260]
* bi (108774807): T-box protein 2 [K10176]
* tsl (108775233): torso-like protein [K12377]
* 108781169: tyrosine-protein kinase receptor torso [K12378; EC 2.7.10.1]
* 108777610: huckebein [K12379]
* RasGAP1 (108774345): Ras GTPase-activating protein 3 [K12380]
* tkv (108777351): bone morphogenetic protein receptor type-1B [K13578; EC 2.7.11.30]
* emb (108782344): exportin-1 [K14290]
* 14-3-3zeta (108781714): 14-3-3 protein beta/theta/zeta [K16197]
* wgn (108776852): wengen [K16679]
* sty (108776413): protein sprouty homolog 2 [K17383]
* Cka (108775374): striatin 1/3/4 [K17608]
* ksr (108771519): kinase suppressor of Ras 2 [K18529; EC 2.7.11.1]
* 108782330: ras-responsive element-binding protein 1 [K20210]
* 108776515: prospero homeobox 1 [K20211]
* 108776649: RUNX transcription factor Lozenge [K20214]
* 108780046: dual specificity protein phosphatase 10 [K20216; EC 3.1.3.16, 3.1.3.48]
* msk (108779201): importin-7 [K20223]
* cic (108774814): capicua transcriptional repressor [K20225]
* 108783222: female sterile (1) M3, polehole [K20227]
* fs(1)N (108778298): female sterile (1) Nasrat [K20228]
* 108782441: kekkon-1 [K20230]
* 108775871: protein daughter of sevenless [K20231]
* Dok (108771715): docking protein 2 [K20234]
* 108775000: raw [K20235]
* ave (108777186): sterile alpha motif domain-containing protein 10/12 [K28209]

This pathway is MAPK signaling pathway - fly - Cyphomyrmex costatus.
KEGG pathway ccoa04013
Class: Environmental Information Processing > Signal transduction
